Organism: Bradyrhizobium daqingense. Proteins placed by automatic annotation (unreviewed entries).

Sub-pathway: CDP-diacylglycerol from sn-glycerol 3-phosphate
Step 3 of 3: phosphatidate cytidylyltransferase (EC 2.7.7.41). Genes: IQ17_05931 (A0A562KTF4)
  a 1,2-diacyl-sn-glycero-3-phosphate + CTP + H(+) = a CDP-1,2-diacyl-sn-glycerol + diphosphate [RHEA:16229]

Pathway: CDP-diacylglycerol biosynthesis (phospholipid metabolism) in Bradyrhizobium daqingense.
